One subsystem of 1944636.3 (emmamglass/ProbioticsAndWomensHealth), a genome-scale metabolic model of Parabacteroides provencensis: 18 reactions and 37 genes.
The model file names no subsystems; reactions are grouped by the subsystem or pathway that their identifiers have in BiGG, VMH, KEGG or MetaCyc, so a group may be only a fragment of its pathway.
Gene identifiers with a prefix, such as pdi:BDI_2001, appear to be sequence matches in KEGG and can belong to other species.

reaction | equation | compartment | EC | gene rule | PMID
2-Oxosuccinamate amidohydrolase | 2-Oxosuccinamate + H2O ⇌ NH3 + Oxaloacetate | cytosol | 3.5.1.-, 3.5.1.3 | pdi:BDI_2001 or cthm:CFE_0449 | -
2-oxoglutarate-glutamate aminotransferase | 2-Oxoglutarate + L-Aspartate ⇌ Oxaloacetate + L-Glutamate | cytosol | 2.6.1.1 | pfm:Pyrfu_0606 or osp:Odosp_3285 or pdi:BDI_3491 | -
GOGAT | NADP + 2 L-Glutamate ⇌ NADPH + 2-Oxoglutarate + L-Glutamine + H+ | cytosol | 1.4.1.13 | bcac:CGC64_07765 or parc:CI960_05125 or fva:FV113G1_09890 or pdi:BDI_0326 or pdi:BDI_0325 or pdi:BDI_3682 | -
Glutamate Dehydrogenase 2 | H2O + NADP + L-Glutamate ⇌ NADPH + NH3 + 2-Oxoglutarate + H+ | cytosol | 1.4.1.3, 1.4.1.4 | bcac:CGC64_07765 or pdi:BDI_3809 or parc:CI960_05125 or fva:FV113G1_09890 or pdi:BDI_3804 or pdi:BDI_0326 or mbj:KQ51_01037 or pdi:BDI_0325 or pdi:BDI_3682 | -
2-Oxoglutaramate amidohydrolase | 2-Oxoglutaramate + H2O ⇌ NH3 + 2-Oxoglutarate | cytosol | 3.5.1.-, 3.5.1.111, 3.5.1.3 | pdi:BDI_2001 or cthm:CFE_0449 | -
GLUN | H2O + L-Glutamine → NH3 + L-Glutamate | cytosol | 3.5.1.2, 3.5.1.38, 6.3.5.4 | haxi:HAALTHF_04080n or pdi:BDI_0580 or pdi:BDI_3425 or parc:CI960_06835 or pdi:BDI_0820 | -
Glutamate-Ammonia Ligase | ATP + NH3 + L-Glutamate → ADP + Phosphate + L-Glutamine + H+ | cytosol | 6.3.1.2 | pdi:BDI_3923 or pmuc:ING2E5A_2731 or parc:CI960_02035 or parc:CI960_05100 | -
AS | H2O + ATP + L-Aspartate + L-Glutamine → PPi + AMP + L-Glutamate + 2 H+ + L-Asparagine | cytosol | 6.3.5.4 | pdi:BDI_0324 | -
(S)-1-Pyrroline-5-Carboxylate:Nadp+ Oxidoreductase | 1-Pyrroline-5-carboxylate + 2 H2O + NADP ⇌ NADPH + L-Glutamate + H+ | cytosol | 1.5.1.12 | pagh:NIES204_26740 or pdi:BDI_2252 | -
1-Pyrroline-5-Carboxylate Dehydrogenase | 2 H2O + NAD + 1-Pyrroline-5-carboxylate ⇌ NADH + L-Glutamate + H+ | cytosol | 1.5.1.12 | pagh:NIES204_26740 or pdi:BDI_2252 | -
GLUDC | L-Glutamate + H+ → GABA + CO2 | cytosol | 4.1.1.15 | pdi:BDI_0821 | -
ASNN | L-Asparagine + H2O → NH3 + L-Aspartate | cytosol | 3.5.1.1, 3.5.1.38 | parc:CI960_05775 or oan:Oant_0630 | -
L-ASPARTATE-OXIDASE-RXN | H2O + O2 + L-Aspartate → NH3 + H2O2 + Oxaloacetate | cytosol | 1.4.3.16, 1.4.3.2 | bcae:A4V03_18315 | -
ARGSS | Citrulline + ATP + L-Aspartate → L-Argininosuccinate + PPi + AMP + 2 H+ | cytosol | 6.3.4.5 | smh:DMIN_01050 or pdi:BDI_0069 | -
2-(Nomega-L-arginino)succinate arginine-lyase (fumarate-forming) | L-Argininosuccinate ⇌ L-Arginine + Fumarate | cytosol | 4.3.2.1 | pdi:BDI_3689 | -
L-Aspartate ammonia-lyase | L-Aspartate ⇌ NH3 + Fumarate | cytosol | 3.5.1.38, 4.3.1.1 | bvu:BVU_3880 | -
L-Aspartate:ammonia ligase (AMP-forming) | ATP + NH3 + L-Aspartate → PPi + AMP + 2 H+ + L-Asparagine | cytosol | 6.3.1.1, 6.3.5.4 | pdi:BDI_3717 | -
L-Alanine:NAD+ oxidoreductase (deaminating) | H2O + NAD + L-Alanine ⇌ NADH + NH3 + Pyruvate + H+ | cytosol | 1.4.1.1 | parc:CI960_20270 or parc:CI960_12590 | -

Subsystem: Alanine, aspartate and glutamate metabolism